Organism: Sorghum bicolor
Source: MapMan bin assignment (PLAZA 5.0)

Genes assigned to this bin (1):
- LOC110436527 (protein PELOTA 1)

MapMan bin: Protein biosynthesis > mRNA quality control > NGD No-Go Decay > DOM34-HBS1 aberrant mRNA detection complex > component DOM34/LML1
Identifier: 17.3.3.1.1
Parent bin: Protein biosynthesis > mRNA quality control > NGD No-Go Decay > DOM34-HBS1 aberrant mRNA detection complex
